# Butanoate metabolism - Cyprinodon variegatus (sheepshead minnow)
KEGG pathway cvg00650
Organism: Cyprinodon variegatus (sheepshead minnow) (Eukaryotes > Animals > Fishes > other Teleostei)
Derived from the reference map by orthology, which does not show that the pathway is active here.
Class: Metabolism > Carbohydrate metabolism

## GABA (gamma-Aminobutyrate) shunt (module M00027, complete in this genome)
1. L-Glutamate => 4-Aminobutanoate. L-Glutamate <=> 4-Aminobutanoate + CO2 (R00261, EC 4.1.1.15). Catalysed by glutamate decarboxylase: gad1 (107093563), gad2 (107094815), 107086843.
2. 4-Aminobutanoate <=> Succinate semialdehyde. 4-Aminobutanoate + 2-Oxoglutarate <=> Succinate semialdehyde + L-Glutamate (R01648, EC 2.6.1.19). Catalysed by 4-aminobutyrate aminotransferase / (S)-3-amino-2-methylpropionate transaminase: abat (107104031).
3. Succinate semialdehyde => Succinate. Succinate semialdehyde + NAD+ + H2O <=> Succinate + NADH + H+ (R00713, EC 1.2.1.24). Catalysed by succinate-semialdehyde dehydrogenase: aldh5a1 (107104290).

## Ketone body biosynthesis, acetyl-CoA => acetoacetate/3-hydroxybutyrate/acetone (module M00088, partly present)
1. Acetyl-CoA <=> Acetoacetyl-CoA. 2 Acetyl-CoA <=> CoA + Acetoacetyl-CoA (R00238, EC 2.3.1.9). Catalysed by acetyl-CoA C-acetyltransferase: acat2 (107081647), acat1 (107091366).
2. Acetoacetyl-CoA + Acetyl-CoA => (S)-3-Hydroxy-3-methylglutaryl-CoA. (S)-3-Hydroxy-3-methylglutaryl-CoA + CoA <=> Acetyl-CoA + H2O + Acetoacetyl-CoA (R01978, EC 2.3.3.10). Catalysed by hydroxymethylglutaryl-CoA synthase: hmgcs1 (107102750).
3. (S)-3-Hydroxy-3-methylglutaryl-CoA => Acetoacetate + Acetyl-CoA. (S)-3-Hydroxy-3-methylglutaryl-CoA <=> Acetyl-CoA + Acetoacetate (R01360, EC 4.1.3.4). Catalysed by hydroxymethylglutaryl-CoA lyase: hmgcl (107098947), hmgcll1 (107084588).
4. Acetoacetate <=> (R)-3-Hydroxybutanoate. (R)-3-Hydroxybutanoate + NAD+ <=> Acetoacetate + NADH + H+ (R01361, EC 1.1.1.30). Catalysed by 3-hydroxybutyrate dehydrogenase: bdh1 (107096469).
5. From the product of step 3: Acetoacetate => Acetone. Reaction R01366. No gene is listed for this step.

## Further reactions
- Acetoacetate <=> Acetoacetyl-CoA. Succinyl-CoA + Acetoacetate <=> Succinate + Acetoacetyl-CoA (R00410, EC 2.8.3.5). Catalysed by 3-oxoacid CoA-transferase: oxct1a (107093854).
- Acetoacetate => Acetoacetyl-CoA. ATP + Acetoacetate + CoA <=> AMP + Diphosphate + Acetoacetyl-CoA (R01357, EC 6.2.1.16). Catalysed by acetoacetyl-CoA synthetase: aacs (107085314).
- Butanoyl-CoA => Crotonoyl-CoA. Butanoyl-CoA + FAD <=> FADH2 + Crotonoyl-CoA (R01175, EC 1.3.8.1). Catalysed by butyryl-CoA dehydrogenase: acads (107101400).
- Crotonoyl-CoA <=> (S)-3-Hydroxybutanoyl-CoA. (S)-3-Hydroxybutanoyl-CoA <=> Crotonoyl-CoA + H2O (R03026, EC 4.2.1.17). Catalysed by enoyl-CoA hydratase: echs1 (107086575); enoyl-CoA hydratase / 3-hydroxyacyl-CoA dehydrogenase / 3,2-trans-enoyl-CoA isomerase: ehhadh (107087127); enoyl-CoA hydratase / long-chain 3-hydroxyacyl-CoA dehydrogenase: hadhab (107095825).
- (S)-3-Hydroxybutanoyl-CoA <=> Acetoacetyl-CoA. (S)-3-Hydroxybutanoyl-CoA + NAD+ <=> Acetoacetyl-CoA + NADH + H+ (R01975, EC 1.1.1.35). Catalysed by 3-hydroxyacyl-CoA dehydrogenase: hadh (107094619); enoyl-CoA hydratase / 3-hydroxyacyl-CoA dehydrogenase / 3,2-trans-enoyl-CoA isomerase: ehhadh.
- 2-Oxoglutarate => 2-Hydroxyglutarate. 2-Hydroxyglutarate + FAD <=> 2-Oxoglutarate + FADH2 (R03534, EC 1.1.99.2). Catalysed by 2-hydroxyglutarate dehydrogenase: l2hgdh (107097184).

## Compounds on the reference map, across all species
Pyruvate; Acetyl-CoA; L-Glutamate; 2-Oxoglutarate; Succinate; Succinyl-CoA; Fumarate; Methanol; Butanoyl-CoA; Acetoacetate; Acetone; Succinate semialdehyde; Butanoic acid; Acetoacetyl-CoA; 4-Aminobutanoate; (S)-3-Hydroxy-3-methylglutaryl-CoA; (R)-Malate; Diacetyl; (R)-Acetoin; Crotonoyl-CoA; 4-Hydroxybutanoic acid; (R)-3-Hydroxybutanoate; (S)-3-Hydroxybutanoyl-CoA; Maleic acid; Butanal; (S)-Acetoin; Propan-2-ol; Vinylacetyl-CoA; Glutaconyl-1-CoA; Butanoylphosphate; 2-Hydroxyglutarate; (R,R)-Butane-2,3-diol; (S,S)-Butane-2,3-diol; 2-Hydroxyglutaryl-CoA; (R)-3-Hydroxybutanoyl-CoA; (R)-3-((R)-3-Hydroxybutanoyloxy)butanoate; (S)-2-Acetolactate; 1-Butanol; Poly-beta-hydroxybutyrate; 3-Butynoate; 3-Butyn-1-al; 3-Butyn-1-ol; 4-Hydroxybutyryl-CoA; Methyl acetate; meso-2,3-Butanediol; Propane; Butane

## Modules complete in this genome
- GABA (gamma-Aminobutyrate) shunt (M00027)

## Related pathways
- Glycolysis / Gluconeogenesis; Citrate cycle (TCA cycle); Alanine, aspartate and glutamate metabolism; Arginine and proline metabolism; Pyruvate metabolism; Vitamin B6 metabolism
